Dimethylallyl diphosphate biosynthesis in Desulfosudis oleivorans Hxd3

Class: Isoprenoid biosynthesis. Proteins placed by automatic annotation (unreviewed entries).

Sub-pathway: dimethylallyl diphosphate from (2E)-4-hydroxy-3-methylbutenyl diphosphate
Step 1 of 1: 4-hydroxy-3-methylbut-2-enyl diphosphate reductase (EC 1.17.7.4). Genes: ispH (Dole_0383, A8ZT29)
  isopentenyl diphosphate + 2 oxidized [2Fe-2S]-[ferredoxin] + H2O = (2E)-4-hydroxy-3-methylbut-2-enyl diphosphate + 2 reduced [2Fe-2S]-[ferredoxin] + 2 H(+) [RHEA:24488]
  dimethylallyl diphosphate + 2 oxidized [2Fe-2S]-[ferredoxin] + H2O = (2E)-4-hydroxy-3-methylbut-2-enyl diphosphate + 2 reduced [2Fe-2S]-[ferredoxin] + 2 H(+) [RHEA:24825]
